Osmoregulated periplasmic glucan (OPG) biosynthesis in Gemmobacter aquatilis

Class: Glycan metabolism. Proteins placed by automatic annotation (unreviewed entries).

Other members. Genes: SAMN04488103_1218 (A0A1H8NLY4)
